# Alanine, aspartate and glutamate metabolism - Anaplasma marginale Florida
KEGG pathway amf00250
Organism: Anaplasma marginale Florida (Prokaryotes > Bacteria > Alphaproteobacteria > Anaplasma)
Derived from the reference map by orthology, which does not show that the pathway is active here.
Class: Metabolism > Amino acid metabolism

Reactions:
L-Glutamate <=> Ammonia + 2-Oxoglutarate. L-Glutamate + NAD+ + H2O <=> 2-Oxoglutarate + Ammonia + NADH + H+ (R00243, EC 1.4.1.2). Catalysed by glutamate dehydrogenase: gdh (AMF_352).
L-Glutamate => L-Glutamine. ATP + L-Glutamate + Ammonia <=> ADP + Orthophosphate + L-Glutamine (R00253, EC 6.3.1.2). Catalysed by glutamine synthetase: glnA (AMF_162), glnA (AMF_907).
L-Glutamine => Ammonia + L-Glutamate. L-Glutamine + H2O <=> L-Glutamate + Ammonia (R00256, EC 3.5.1.2, 6.3.5.5). Catalysed by carbamoyl-phosphate synthase large subunit: carB (AMF_716); carbamoyl-phosphate synthase small subunit: carA (AMF_595); phosphoribosylformylglycinamidine synthase subunit PurQ / glutaminase: purQ (AMF_736).
L-Glutamine => Carbamoyl phosphate. 2 ATP + L-Glutamine + HCO3- + H2O <=> 2 ADP + Orthophosphate + L-Glutamate + Carbamoyl phosphate (R00575, EC 6.3.5.5). Catalysed by carbamoyl-phosphate synthase large subunit: carB; carbamoyl-phosphate synthase small subunit: carA.
L-Glutamine => D-Glucosamine 6-phosphate. L-Glutamine + D-Fructose 6-phosphate <=> L-Glutamate + D-Glucosamine 6-phosphate (R00768, EC 2.6.1.16). Catalysed by glutamine---fructose-6-phosphate transaminase (isomerizing): glmS (AMF_772).
L-Glutamine => 5-Phosphoribosylamine. 5-Phosphoribosylamine + Diphosphate + L-Glutamate <=> L-Glutamine + 5-Phospho-alpha-D-ribose 1-diphosphate + H2O (R01072, EC 2.4.2.14). Catalysed by amidophosphoribosyltransferase: purF (AMF_1014).
(S)-1-Pyrroline-5-carboxylate <=> L-Glutamate. (S)-1-Pyrroline-5-carboxylate + NAD+ + 2 H2O <=> L-Glutamate + NADH + H+ (R00707, EC 1.2.1.88). Catalysed by RHH-type transcriptional regulator, proline utilization regulon repressor / proline dehydrogenase / delta 1-pyrroline-5-carboxylate dehydrogenase: putA (AMF_435).
(S)-1-Pyrroline-5-carboxylate <=> L-Glutamate. (S)-1-Pyrroline-5-carboxylate + NADP+ + 2 H2O <=> L-Glutamate + NADPH + H+ (R00708, EC 1.2.1.88). Catalysed by RHH-type transcriptional regulator, proline utilization regulon repressor / proline dehydrogenase / delta 1-pyrroline-5-carboxylate dehydrogenase: putA.
L-Aspartate <=> Oxaloacetate. L-Aspartate + 2-Oxoglutarate <=> Oxaloacetate + L-Glutamate (R00355, EC 2.6.1.1). Catalysed by aspartate aminotransferase: aatA (AMF_382).
L-Aspartate => N6-(1,2-Dicarboxyethyl)-AMP. GTP + IMP + L-Aspartate <=> GDP + Orthophosphate + N6-(1,2-Dicarboxyethyl)-AMP (R01135, EC 6.3.4.4). Catalysed by adenylosuccinate synthase: purA (AMF_641).
N6-(1,2-Dicarboxyethyl)-AMP => Fumarate. N6-(1,2-Dicarboxyethyl)-AMP <=> Fumarate + AMP (R01083, EC 4.3.2.2). Catalysed by adenylosuccinate lyase: purB (AMF_279).
L-Aspartate => N-Carbamoyl-L-aspartate. Carbamoyl phosphate + L-Aspartate <=> Orthophosphate + N-Carbamoyl-L-aspartate (R01397, EC 2.1.3.2). Catalysed by aspartate carbamoyltransferase catalytic subunit: pyrB (AMF_495).

Compounds on the reference map, across all species:
Ammonia; Pyruvate; L-Glutamate; 2-Oxoglutarate; Oxaloacetate; L-Alanine; Succinate; L-Aspartate; L-Glutamine; Fumarate; L-Asparagine; Citrate; Carbamoyl phosphate; Succinate semialdehyde; 4-Aminobutanoate; D-Glucosamine 6-phosphate; D-Aspartate; N-Carbamoyl-L-aspartate; 2-Oxoglutaramate; N-Acetyl-L-aspartate; 2-Oxosuccinamate; 5-Phosphoribosylamine; N-(L-Arginino)succinate; N6-(1,2-Dicarboxyethyl)-AMP; (S)-1-Pyrroline-5-carboxylate; N-Acetylaspartylglutamate; beta-Citryl-L-glutamate; N-Acetylaspartylglutamylglutamate

Related pathways:
Glycolysis / Gluconeogenesis; Citrate cycle (TCA cycle); Arginine biosynthesis; Purine metabolism; Pyrimidine metabolism; Glycine, serine and threonine metabolism; Monobactam biosynthesis; Lysine biosynthesis; Arginine and proline metabolism; beta-Alanine metabolism; D-Amino acid metabolism; Glutathione metabolism; Amino sugar and nucleotide sugar metabolism; Pyruvate metabolism; Glyoxylate and dicarboxylate metabolism; Nicotinate and nicotinamide metabolism; Pantothenate and CoA biosynthesis; Porphyrin metabolism; Nitrogen metabolism
